Organism: Haloarcula limicola. Proteins placed by automatic annotation (unreviewed entries).

Sub-pathway: UMP from uracil
Step 1 of 1: uracil phosphoribosyltransferase (EC 2.4.2.9). Genes: upp (KTS45_16105, A0A8J7YC51)
  UMP + diphosphate = 5-phospho-alpha-D-ribose 1-diphosphate + uracil [RHEA:13017]

Pathway: UMP biosynthesis via salvage pathway (pyrimidine metabolism) in Haloarcula limicola.
